A KEGG organism pathway
Organism: Daktulosphaira vitifoliae (grape phylloxera) (Eukaryotes > Animals > Insects > other Insecta)
Genes are placed on KEGG's reference pathway by orthology. The organism may not use every step.

## Reactions
  1D-myo-Inositol 3-phosphate => myo-Inositol. 1D-myo-Inositol 3-phosphate + H2O <=> myo-Inositol + Orthophosphate (R01187, EC 3.1.3.25). Catalysed by myo-inositol-1(or 4)-monophosphatase: 126899868, 126903456.
  myo-Inositol + CDP-diacylglycerol => 1-Phosphatidyl-D-myo-inositol. CDP-diacylglycerol + myo-Inositol <=> CMP + 1-Phosphatidyl-D-myo-inositol (R01802, EC 2.7.8.11). Catalysed by CDP-diacylglycerol--inositol 3-phosphatidyltransferase: Pis (126909619).
  1-Phosphatidyl-D-myo-inositol => 1,2-Diacyl-sn-glycerol + Inositol 1-phosphate. 1-Phosphatidyl-D-myo-inositol + H2O <=> Inositol 1-phosphate + 1,2-Diacyl-sn-glycerol (R03332, EC 3.1.4.11). Catalysed by phosphatidylinositol phospholipase C, gamma-1: sl (126905320); phosphatidylinositol phospholipase C, beta: Plc21C (126893929), norpA (126897025); phosphatidylinositol phospholipase C, epsilon: 126899057.
  Inositol 1-phosphate => myo-Inositol. Inositol 1-phosphate + H2O <=> myo-Inositol + Orthophosphate (R01185, EC 3.1.3.25). Catalysed by myo-inositol-1(or 4)-monophosphatase: 126899868, 126903456.
  1,2-Diacyl-sn-glycerol => Phosphatidate. ATP + 1,2-Diacyl-sn-glycerol <=> ADP + Phosphatidate (R02240, EC 2.7.1.107). Catalysed by diacylglycerol kinase (ATP): rdgA (126896224), 126896305, 126902275, 126905684.
  Phosphatidate => CDP-diacylglycerol. CTP + Phosphatidate <=> Diphosphate + CDP-diacylglycerol (R01799, EC 2.7.7.41). Catalysed by phosphatidate cytidylyltransferase: Cds (126905397).
  1-Phosphatidyl-D-myo-inositol => 1-Phosphatidyl-1D-myo-inositol 4-phosphate. ATP + 1-Phosphatidyl-D-myo-inositol <=> ADP + 1-Phosphatidyl-1D-myo-inositol 4-phosphate (R03361, EC 2.7.1.67). Catalysed by phosphatidylinositol 4-kinase A: Pi4KIIIalpha (126902249); phosphatidylinositol 4-kinase type 2: Pi4KIIalpha (126895815); phosphatidylinositol 4-kinase B: fwd (126902267).
  1-Phosphatidyl-1D-myo-inositol 4-phosphate => 1-Phosphatidyl-D-myo-inositol 4,5-bisphosphate. ATP + 1-Phosphatidyl-1D-myo-inositol 4-phosphate <=> ADP + 1-Phosphatidyl-D-myo-inositol 4,5-bisphosphate (R03469, EC 2.7.1.68). Catalysed by 1-phosphatidylinositol-4-phosphate 5-kinase: 126903101.
  1-Phosphatidyl-D-myo-inositol 4,5-bisphosphate => D-myo-Inositol 1,4,5-trisphosphate + 1,2-Diacyl-sn-glycerol. 1-Phosphatidyl-D-myo-inositol 4,5-bisphosphate + H2O <=> D-myo-Inositol 1,4,5-trisphosphate + 1,2-Diacyl-sn-glycerol (R03435, EC 3.1.4.11). Catalysed by phosphatidylinositol phospholipase C, gamma-1: sl; phosphatidylinositol phospholipase C, beta: Plc21C, norpA; phosphatidylinositol phospholipase C, epsilon: 126899057.
  D-myo-Inositol 1,4,5-trisphosphate => 1D-myo-Inositol 1,4-bisphosphate. D-myo-Inositol 1,4,5-trisphosphate + H2O <=> 1D-myo-Inositol 1,4-bisphosphate + Orthophosphate (R03394, EC 3.1.3.56). Catalysed by inositol polyphosphate 5-phosphatase INPP5A: 126908841.
  1D-myo-Inositol 1,4-bisphosphate => myo-Inositol 4-phosphate. 1D-myo-Inositol 1,3,4-trisphosphate + H2O <=> D-myo-Inositol 3,4-bisphosphate + Orthophosphate (R03427, EC 3.1.3.57). Catalysed by inositol polyphosphate 1-phosphatase: Ipp (126905788).
  myo-Inositol 4-phosphate => myo-Inositol. myo-Inositol 4-phosphate + H2O <=> myo-Inositol + Orthophosphate (R01186, EC 3.1.3.25). Catalysed by myo-inositol-1(or 4)-monophosphatase: 126899868, 126903456.
  D-myo-Inositol 1,4,5-trisphosphate => 1D-myo-Inositol 1,3,4,5-tetrakisphosphate. ATP + D-myo-Inositol 1,4,5-trisphosphate <=> ADP + 1D-myo-Inositol 1,3,4,5-tetrakisphosphate (R03433, EC 2.7.1.127). Catalysed by 1D-myo-inositol-triphosphate 3-kinase: IP3K1 (126902243), IP3K2 (126905969).
  1D-myo-Inositol 1,3,4,5-tetrakisphosphate => 1D-myo-Inositol 1,3,4-trisphosphate. 1D-myo-Inositol 1,3,4,5-tetrakisphosphate + H2O <=> 1D-myo-Inositol 1,3,4-trisphosphate + Orthophosphate (R03430, EC 3.1.3.56). Catalysed by inositol polyphosphate 5-phosphatase INPP5A: 126908841.
  1D-myo-Inositol 1,3,4-trisphosphate => D-myo-Inositol 3,4-bisphosphate. 1D-myo-Inositol 1,4-bisphosphate + H2O <=> myo-Inositol 4-phosphate + Orthophosphate (R03393, EC 3.1.3.57). Catalysed by inositol polyphosphate 1-phosphatase: Ipp.
  1D-myo-Inositol 1,3,4-trisphosphate => 1D-myo-Inositol 1,3,4,6-tetrakisphosphate. ATP + 1D-myo-Inositol 1,3,4-trisphosphate <=> ADP + 1D-myo-Inositol 1,3,4,6-tetrakisphosphate (R03429, EC 2.7.1.159). Catalysed by inositol-1,3,4-trisphosphate 5/6-kinase / inositol-tetrakisphosphate 1-kinase: 126905520.
  1D-myo-Inositol 1,3,4,6-tetrakisphosphate => 1D-myo-Inositol 1,3,4,5,6-pentakisphosphate. ATP + 1D-myo-Inositol 1,3,4,6-tetrakisphosphate <=> ADP + 1D-myo-Inositol 1,3,4,5,6-pentakisphosphate (R03478, EC 2.7.1.140). Catalysed by inositol-polyphosphate multikinase: 126907293, 126907336.
  1D-myo-Inositol 1,3,4,5,6-pentakisphosphate => Phytic acid. Phytic acid + ADP <=> 1D-myo-Inositol 1,3,4,5,6-pentakisphosphate + ATP (R05202, EC 2.7.1.158). Catalysed by inositol-pentakisphosphate 2-kinase: 126895528.
  Phytic acid => 1-Diphosinositol pentakisphosphate. ATP + Phytic acid <=> ADP + 1-Diphosinositol pentakisphosphate (R05799, EC 2.7.4.24). Catalysed by inositol-hexakisphosphate/diphosphoinositol-pentakisphosphate 1-kinase: 126901824.
  5-PP-InsP5 => 1D-myo-Inositol 1,5-bis(diphosphate) 2,3,4,6-tetrakisphosphate. ATP + 5-PP-InsP5 <=> ADP + 1D-myo-Inositol 1,5-bis(diphosphate) 2,3,4,6-tetrakisphosphate (R08964, EC 2.7.4.24). Catalysed by inositol-hexakisphosphate/diphosphoinositol-pentakisphosphate 1-kinase: 126901824.
  1D-myo-Inositol 1,3,4,5-tetrakisphosphate => 1D-myo-Inositol 1,3,4,5,6-pentakisphosphate. ATP + 1D-myo-Inositol 1,3,4,5-tetrakisphosphate <=> ADP + 1D-myo-Inositol 1,3,4,5,6-pentakisphosphate (R10953, EC 2.7.1.151). Catalysed by inositol-polyphosphate multikinase: 126907293, 126907336.
  D-myo-Inositol 1,4,5-trisphosphate => 1D-myo-Inositol 1,4,5,6-tetrakisphosphate. ATP + D-myo-Inositol 1,4,5-trisphosphate <=> ADP + 1D-myo-Inositol 1,4,5,6-tetrakisphosphate (R05800, EC 2.7.1.151). Catalysed by inositol-polyphosphate multikinase: 126907293, 126907336.
  1D-myo-Inositol 1,4,5,6-tetrakisphosphate => 1D-myo-Inositol 1,3,4,5,6-pentakisphosphate. ATP + 1D-myo-Inositol 1,4,5,6-tetrakisphosphate <=> ADP + 1D-myo-Inositol 1,3,4,5,6-pentakisphosphate (R05801, EC 2.7.1.151). Catalysed by inositol-polyphosphate multikinase: 126907293, 126907336.
  1-Phosphatidyl-D-myo-inositol 4,5-bisphosphate => 1-Phosphatidyl-1D-myo-inositol 4-phosphate. 1-Phosphatidyl-D-myo-inositol 4,5-bisphosphate + H2O <=> 1-Phosphatidyl-1D-myo-inositol 4-phosphate + Orthophosphate (R04404, EC 3.1.3.36). Catalysed by inositol polyphosphate 5-phosphatase INPP5B/F: Ocrl (126901103); inositol polyphosphate 5-phosphatase INPP5E: INPP5E (126895890); synaptojanin: Synj (126902490).
  1-Phosphatidyl-1D-myo-inositol 4-phosphate => 1-Phosphatidyl-1D-myo-inositol 3,4-bisphosphate. ATP + 1-Phosphatidyl-1D-myo-inositol 4-phosphate <=> ADP + 1-Phosphatidyl-1D-myo-inositol 3,4-bisphosphate (R05795, EC 2.7.1.154). Catalysed by phosphatidylinositol-4-phosphate 3-kinase: Pi3K68D (126900893); phosphoinositide-3-kinase regulatory subunit alpha/beta/delta: 126899529, 126902698.
  1-Phosphatidyl-1D-myo-inositol 3-phosphate => 1-Phosphatidyl-D-myo-inositol. 1-Phosphatidyl-1D-myo-inositol 3-phosphate + H2O <=> 1-Phosphatidyl-D-myo-inositol + Orthophosphate (R03363, EC 3.1.3.67). Catalysed by phosphatidylinositol-3,4,5-trisphosphate 3-phosphatase and dual-specificity protein phosphatase PTEN: Pten (126900821).
  1-Phosphatidyl-D-myo-inositol => 1-Phosphatidyl-1D-myo-inositol 3-phosphate. ATP + 1-Phosphatidyl-D-myo-inositol <=> ADP + 1-Phosphatidyl-1D-myo-inositol 3-phosphate (R03362, EC 2.7.1.137, 2.7.1.154). Catalysed by phosphatidylinositol 3-kinase: Pi3K59F (126902388); phosphatidylinositol-4-phosphate 3-kinase: Pi3K68D; phosphoinositide-3-kinase regulatory subunit alpha/beta/delta: 126899529, 126902698.
  1-Phosphatidyl-1D-myo-inositol 3-phosphate => 1-Phosphatidyl-1D-myo-inositol 3,5-bisphosphate. ATP + 1-Phosphatidyl-1D-myo-inositol 3-phosphate <=> ADP + 1-Phosphatidyl-1D-myo-inositol 3,5-bisphosphate (R05802, EC 2.7.1.150). Catalysed by 1-phosphatidylinositol-3-phosphate 5-kinase: fab1 (126904598).
  1-Phosphatidyl-1D-myo-inositol 3,5-bisphosphate => 1-Phosphatidyl-1D-myo-inositol 5-phosphate. 1-Phosphatidyl-1D-myo-inositol 3,5-bisphosphate + H2O <=> 1-Phosphatidyl-1D-myo-inositol 5-phosphate + Orthophosphate (R10928, EC 3.1.3.95). Catalysed by myotubularin-related protein 1/2: mtm (126896596); myotubularin-related protein 3/4: 126894710; myotubularin-related protein 6/7/8: Mtmr6 (126907583); myotubularin-related protein 14: EDTP (126899495).
  1-Phosphatidyl-1D-myo-inositol 5-phosphate => 1-Phosphatidyl-D-myo-inositol 4,5-bisphosphate. ATP + 1-Phosphatidyl-1D-myo-inositol 5-phosphate <=> ADP + 1-Phosphatidyl-D-myo-inositol 4,5-bisphosphate (R05803, EC 2.7.1.149). Catalysed by 1-phosphatidylinositol-5-phosphate 4-kinase: PIP4K (126896508).
  1-Phosphatidyl-D-myo-inositol 4,5-bisphosphate => Phosphatidylinositol-3,4,5-trisphosphate. ATP + 1-Phosphatidyl-D-myo-inositol 4,5-bisphosphate <=> ADP + Phosphatidylinositol-3,4,5-trisphosphate (R04545, EC 2.7.1.153). Catalysed by phosphatidylinositol-4,5-bisphosphate 3-kinase catalytic subunit alpha/beta/delta: Pi3K92E (126903580); phosphoinositide-3-kinase regulatory subunit alpha/beta/delta: 126899529, 126902698.
  Phosphatidylinositol-3,4,5-trisphosphate => 1-Phosphatidyl-D-myo-inositol 4,5-bisphosphate. Phosphatidylinositol-3,4,5-trisphosphate + H2O <=> 1-Phosphatidyl-D-myo-inositol 4,5-bisphosphate + Orthophosphate (R04513, EC 3.1.3.67). Catalysed by phosphatidylinositol-3,4,5-trisphosphate 3-phosphatase and dual-specificity protein phosphatase PTEN: Pten.
  1-Phosphatidyl-D-myo-inositol 4,5-bisphosphate => 1-Phosphatidyl-1D-myo-inositol 5-phosphate. 1-Phosphatidyl-D-myo-inositol 4,5-bisphosphate + H2O <=> 1-Phosphatidyl-1D-myo-inositol 5-phosphate + Orthophosphate (R08981, EC 3.1.3.78). Catalysed by phosphatidylinositol-4,5-bisphosphate 4-phosphatase: 126897606.
  Phosphatidylinositol-3,4,5-trisphosphate => 1-Phosphatidyl-1D-myo-inositol 3,4-bisphosphate. Phosphatidylinositol-3,4,5-trisphosphate + H2O <=> 1-Phosphatidyl-1D-myo-inositol 3,4-bisphosphate + Orthophosphate (R09827, EC 3.1.3.36). Catalysed by inositol polyphosphate 5-phosphatase INPP5B/F: Ocrl; inositol polyphosphate 5-phosphatase INPP5E: INPP5E; synaptojanin: Synj.
  1-Phosphatidyl-1D-myo-inositol 4-phosphate => 1,2-Diacyl-sn-glycerol + 1D-myo-Inositol 1,4-bisphosphate. 1-Phosphatidyl-1D-myo-inositol 4-phosphate + H2O <=> 1D-myo-Inositol 1,4-bisphosphate + 1,2-Diacyl-sn-glycerol (R10952, EC 3.1.4.11). Catalysed by phosphatidylinositol phospholipase C, gamma-1: sl; phosphatidylinositol phospholipase C, beta: Plc21C, norpA; phosphatidylinositol phospholipase C, epsilon: 126899057.
  1-Phosphatidyl-1D-myo-inositol 4-phosphate => 1-Phosphatidyl-D-myo-inositol. 1-Phosphatidyl-1D-myo-inositol 4-phosphate + H2O <=> 1-Phosphatidyl-D-myo-inositol + Orthophosphate (R11680, EC 3.1.3.-). Catalysed by phosphatidylinositol 4-phosphatase: Sac1 (126893920).
  1-Phosphatidyl-D-myo-inositol => 1-Phosphatidyl-1D-myo-inositol 5-phosphate. ATP + 1-Phosphatidyl-D-myo-inositol <=> ADP + 1-Phosphatidyl-1D-myo-inositol 5-phosphate (R10951, EC 2.7.1.150). Catalysed by 1-phosphatidylinositol-3-phosphate 5-kinase: fab1.

## Other genes on the map
  126899576: putative inositol monophosphatase 3 [K15759; EC 3.1.3.7]
  Itpr (126898911): inositol 1,4,5-trisphosphate receptor [K04958]
  Pkc53E (126901604): calcium-dependent protein kinase C isoform X1 [K02677; EC 2.7.11.13]
  126893611: uncharacterized protein LOC126893611 isoform X1 [K02183]
  126893872: uncharacterized protein LOC126893872 isoform X1 [K02183]
  126897508: calmodulin-4-like isoform X1 [K02183]
  126898851: uncharacterized protein LOC126898851 [K02183]
  126899618: uncharacterized protein LOC126899618 isoform X1 [K02183]
  126900731: uncharacterized protein LOC126900731 [K02183]
  126901543: calmodulin-alpha isoform X1 [K02183]
  126901544: calmodulin-like [K02183]
  126902632: uncharacterized protein LOC126902632 isoform X1 [K02183]
  126904637: calmodulin-beta-like [K02183]
  126908015: uncharacterized protein LOC126908015 [K02183]
  126908872: uncharacterized protein LOC126908872 isoform X1 [K02183]
  126909361: calmodulin-like [K02183]

The pathway described above: Phosphatidylinositol signaling system - Daktulosphaira vitifoliae (grape phylloxera)
KEGG pathway dvt04070
Class: Environmental Information Processing > Signal transduction
